# Thiamine metabolism - Niallia tiangongensis
KEGG pathway ntgc00730
Organism: Niallia tiangongensis (Prokaryotes > Bacteria > Bacilli > Niallia)
The steps and any description are KEGG's general ones. This genome's genes are matched to them by orthology.
Class: Metabolism > Metabolism of cofactors and vitamins

Thiamine salvage pathway, HMP/HET => TMP (module M00899, complete in this genome)
1) 5-(2-Hydroxyethyl)-4-methylthiazole => 4-Methyl-5-(2-phosphooxyethyl)thiazole. ATP + 5-(2-Hydroxyethyl)-4-methylthiazole <=> ADP + 4-Methyl-5-(2-phosphooxyethyl)thiazole (R04448, EC 2.7.1.50). Catalysed by hydroxyethylthiazole kinase: thiM (AB3U99_13300).
2) New starting compound: 4-Amino-5-hydroxymethyl-2-methylpyrimidine => 4-Amino-2-methyl-5-(phosphooxymethyl)pyrimidine. ATP + 4-Amino-5-hydroxymethyl-2-methylpyrimidine <=> ADP + 4-Amino-2-methyl-5-(phosphooxymethyl)pyrimidine (R03471, EC 2.7.1.49). Catalysed by hydroxymethylpyrimidine/phosphomethylpyrimidine kinase: thiD (AB3U99_13295).
3) 4-Amino-2-methyl-5-(phosphooxymethyl)pyrimidine => 4-Amino-5-hydroxymethyl-2-methylpyrimidine diphosphate. ATP + 4-Amino-2-methyl-5-(phosphooxymethyl)pyrimidine <=> ADP + 4-Amino-5-hydroxymethyl-2-methylpyrimidine diphosphate (R04509, EC 2.7.4.7). Catalysed by hydroxymethylpyrimidine/phosphomethylpyrimidine kinase: thiD.
4) 4-Amino-5-hydroxymethyl-2-methylpyrimidine diphosphate + 4-Methyl-5-(2-phosphooxyethyl)thiazole => Thiamin monophosphate. 4-Amino-5-hydroxymethyl-2-methylpyrimidine diphosphate + 4-Methyl-5-(2-phosphooxyethyl)thiazole <=> Diphosphate + Thiamin monophosphate (R03223, EC 2.5.1.3). Catalysed by thiamine-phosphate pyrophosphorylase: thiE (AB3U99_13290).

Thiamine biosynthesis, prokaryotes, AIR (+ DXP/glycine) => TMP/TPP (module M00895, partly present)
1) Sulfur-carrier protein => Adenylyl-[sulfur-carrier protein]. Sulfur-carrier protein + ATP <=> Adenylyl-[sulfur-carrier protein] + Diphosphate (R07459, EC 2.7.7.73). Catalysed by sulfur carrier protein ThiS adenylyltransferase: AB3U99_00140.
2) Adenylyl-[sulfur-carrier protein] => Thiocarboxy-[sulfur-carrier protein]. [Enzyme]-S-sulfanylcysteine + Adenylyl-[sulfur-carrier protein] + Reduced acceptor <=> AMP + Thiocarboxy-[sulfur-carrier protein] + [Enzyme]-cysteine + Acceptor (R07461, EC 2.8.1.4). Catalysed by tRNA uracil 4-sulfurtransferase: thiI (AB3U99_17385).
3) New starting compound: Glycine => Iminoglycine. Glycine + Oxygen <=> Iminoglycine + Hydrogen peroxide (R07463, EC 1.4.3.19). Catalysed by glycine oxidase: thiO (AB3U99_00125).
4) 1-Deoxy-D-xylulose 5-phosphate + Iminoglycine + Thiocarboxy-[sulfur-carrier protein] => 2-[(2R,5Z)-2-Carboxy-4-methylthiazol-5(2H)-ylidene]ethyl phosphate. 1-Deoxy-D-xylulose 5-phosphate + Iminoglycine + Thiocarboxy-[sulfur-carrier protein] <=> 2-[(2R,5Z)-2-Carboxy-4-methylthiazol-5(2H)-ylidene]ethyl phosphate + Sulfur-carrier protein + 2 H2O (R10247, EC 2.8.1.10). Catalysed by thiazole synthase: AB3U99_00135.
5) 2-[(2R,5Z)-2-Carboxy-4-methylthiazol-5(2H)-ylidene]ethyl phosphate <=> 2-(2-Carboxy-4-methylthiazol-5-yl)ethyl phosphate (R09977, EC 5.3.99.10). Catalysed by thiazole tautomerase (transcriptional regulator TenI): AB3U99_00120.
6) New starting compound: Aminoimidazole ribotide => 4-Amino-2-methyl-5-(phosphooxymethyl)pyrimidine. Reaction R03472. No gene is listed for this step.
7) 4-Amino-2-methyl-5-(phosphooxymethyl)pyrimidine => 4-Amino-5-hydroxymethyl-2-methylpyrimidine diphosphate. Reaction R04509 (thiD), as in step 3 of module M00899.
8) 4-Amino-5-hydroxymethyl-2-methylpyrimidine diphosphate + 2-(2-Carboxy-4-methylthiazol-5-yl)ethyl phosphate => Thiamin monophosphate. 4-Amino-5-hydroxymethyl-2-methylpyrimidine diphosphate + 2-(2-Carboxy-4-methylthiazol-5-yl)ethyl phosphate <=> Thiamin monophosphate + Diphosphate + CO2 (R10712, EC 2.5.1.3). Catalysed by thiamine-phosphate pyrophosphorylase: thiE.
9) Thiamin monophosphate => Thiamin diphosphate. Reaction R00617. No gene is listed for this step.

Further reactions
- Thiamin monophosphate => Thiamine. Thiamin monophosphate + H2O <=> Thiamine + Orthophosphate (R02135, EC 3.1.3.1, 3.1.3.100). Catalysed by alkaline phosphatase: AB3U99_15420; ribosome biogenesis GTPase / thiamine phosphate phosphatase: rsgA (AB3U99_09615), rsgA (AB3U99_13940).
- Thiamine => Thiamin diphosphate. ATP + Thiamine <=> AMP + Thiamin diphosphate (R00619, EC 2.7.6.2). Catalysed by thiamine pyrophosphokinase: AB3U99_09620.
- Thiamin diphosphate => Thiamin monophosphate. Thiamin diphosphate + H2O <=> Thiamin monophosphate + Orthophosphate (R00615, EC 3.6.1.-). Catalysed by ribosome biogenesis GTPase / thiamine phosphate phosphatase: rsgA.
- Thiamin diphosphate => Thiamin triphosphate. Thiamin diphosphate + ADP <=> Thiamin triphosphate + AMP (R11319, EC 2.7.4.3). Catalysed by adenylate kinase: AB3U99_00850.
- Thiamine => 4-Amino-5-hydroxymethyl-2-methylpyrimidine + 5-(2-Hydroxyethyl)-4-methylthiazole. Thiamine + H2O <=> 4-Amino-5-hydroxymethyl-2-methylpyrimidine + 5-(2-Hydroxyethyl)-4-methylthiazole + H+ (R02133, EC 3.5.99.2). Catalysed by thiaminase (transcriptional activator TenA): tenA (AB3U99_23260).
- 4-Amino-5-aminomethyl-2-methylpyrimidine => 4-Amino-5-hydroxymethyl-2-methylpyrimidine. 4-Amino-5-aminomethyl-2-methylpyrimidine + H2O <=> 4-Amino-5-hydroxymethyl-2-methylpyrimidine + Ammonia (R09993, EC 3.5.99.2). Catalysed by thiaminase (transcriptional activator TenA): tenA.
- D-Glyceraldehyde 3-phosphate + Pyruvate => 1-Deoxy-D-xylulose 5-phosphate. Pyruvate + D-Glyceraldehyde 3-phosphate <=> 1-Deoxy-D-xylulose 5-phosphate + CO2 (R05636, EC 2.2.1.7). Catalysed by 1-deoxy-D-xylulose-5-phosphate synthase: dxs (AB3U99_15340).
- [Enzyme]-cysteine + L-Cysteine => [Enzyme]-S-sulfanylcysteine. [Enzyme]-cysteine + L-Cysteine <=> [Enzyme]-S-sulfanylcysteine + L-Alanine (R07460, EC 2.8.1.7). Catalysed by cysteine desulfurase: AB3U99_11445, AB3U99_16245, AB3U99_17390.

Modules complete in this genome
- Thiamine salvage pathway, HMP/HET => TMP (M00899)
